Organism: Ferruginibacter albus KIS38-8, genome GCF_020042285.1 (Bacteroidota); 2 of 5 orthologous groups of one pathway present.

- XapA, Purine nucleoside phosphorylase (COG0005; EC 2.4.2.1): K9M53_RS12270 (WP_224015275.1, 270 aa)
- HptA, Hypoxanthine-guanine phosphoribosyltransferase (COG0634; EC 2.4.2.8): K9M53_RS03105 (WP_224017893.1, 175 aa)
Not found in this genome: DeoD (COG0813), Apt (COG0503), Hpt1 (COG2236)

Pathway or system: Purine salvage.
